Enterobactin biosynthesis in Leeia aquatica

Class: Siderophore biosynthesis. Proteins placed by automatic annotation (unreviewed entries).

Member. Genes: HF682_01215 (A0A847RRB9)
  apo-[peptidyl-carrier protein] + CoA = holo-[peptidyl-carrier protein] + adenosine 3',5'-bisphosphate + H(+) [RHEA:46228]
  apo-[aryl-carrier protein] + CoA = holo-[aryl-carrier protein] + adenosine 3',5'-bisphosphate + H(+) [RHEA:48404]
